Organism: Enterococcus gallinarum. Proteins placed by automatic annotation (unreviewed entries).

Member: glycine hydroxymethyltransferase (EC 2.1.2.1). Genes: glyA (NCTC12360_02570, A0A376H7B3)
  (6R)-5,10-methylene-5,6,7,8-tetrahydrofolate + glycine + H2O = (6S)-5,6,7,8-tetrahydrofolate + L-serine [RHEA:15481]
Member: formate--tetrahydrofolate ligase (EC 6.3.4.3). Genes: fhs1 (NCTC12360_00734, A0A376GWG0)
  (6S)-5,6,7,8-tetrahydrofolate + formate + ATP = (6R)-10-formyltetrahydrofolate + ADP + phosphate [RHEA:20221]
Member: methylenetetrahydrofolate dehydrogenase (NADP(+)) (EC 1.5.1.5); methenyltetrahydrofolate cyclohydrolase (EC 3.5.4.9). Genes: folD (NCTC12360_00219, A0A376GUY6)
  (6R)-5,10-methylene-5,6,7,8-tetrahydrofolate + NADP(+) = (6R)-5,10-methenyltetrahydrofolate + NADPH [RHEA:22812]
  (6R)-5,10-methenyltetrahydrofolate + H2O = (6R)-10-formyltetrahydrofolate + H(+) [RHEA:23700]

Pathway: tetrahydrofolate interconversion (one-carbon metabolism) in Enterococcus gallinarum.
